# Solute transport > carrier-mediated transport > CPA superfamily > CPA-1 family

Organism: Setaria viridis
Source: MapMan bin assignment (PLAZA 5.0)

Solute transport > carrier-mediated transport > CPA superfamily > CPA-1 family > proton:cation antiporter (NHX) (6):
- LOC117833866 (sodium/hydrogen exchanger 1)
- LOC117842516 (sodium/hydrogen exchanger 6)
- LOC117843405 (sodium/hydrogen exchanger 1)
- LOC117851789 (sodium/hydrogen exchanger 4)
- Sevir.2G165100
- LOC117849900 (sodium/hydrogen exchanger 1)

Solute transport > carrier-mediated transport > CPA superfamily > CPA-1 family > proton:lithium/sodium cation antiporter (SOS1) (1):
LOC117847842

Identifier: 24.2.8.1
Parent bin: Solute transport > carrier-mediated transport > CPA superfamily
Child terms with annotated genes: Solute transport > carrier-mediated transport > CPA superfamily > CPA-1 family > proton:cation antiporter (NHX) (6); Solute transport > carrier-mediated transport > CPA superfamily > CPA-1 family > proton:lithium/sodium cation antiporter (SOS1) (1)
